Organism: Mus musculus (translated from human by orthology)

Regulation collected from pathway and interaction resources:
1. Mapk1 (Mitogen-activated protein kinase 1) activates [this gene product] [PhosphoSite, SIGNOR; PMID 24044920]
2. Mapk3 (Mitogen-activated protein kinase 3) activates [this gene product] [PhosphoSite, SIGNOR; PMID 24044920]
3. Foxp3 (Forkhead box protein P3) regulates transcription of [this gene product] [HTRIdb; PMID 20554955]
4. Binding partners, no direction known: Cul5 [DOMINO, HINT, SPIKE; PMID 16325183, 33961781]; Kmt2a [BioGRID, InnateDB; PMID 22174154]; Rnf7 [DOMINO, SPIKE; PMID 16325183]; Rnf7l [DOMINO, SPIKE; PMID 16325183]; Smad9 [HPRD, SPIKE; PMID 15231748, 16189514]

Target: Asb2
Identifier: Q8K0L0
Protein name: Ankyrin repeat and SOCS box protein 2